A KEGG organism pathway
Organism: Tinamus guttatus (white-throated tinamou) (Eukaryotes > Animals > Birds > Palaeognathae)
Derived from the reference map by orthology, which does not show that the pathway is active here.
Only part of this genome's gene assignments is listed here.

## Interactions and regulation (reference wiring, genes placed by orthology)
- Key: -> activation, -| inhibition, => induced expression, =| repressed expression, --- binding, -+- dissociation, ..> indirect effect, -/- lost interaction, ... state change.
- RAB5A/RAB5C --- PIK3C3
- RAB7A/RAB7B --- RILP
- RILP --- the complex of DYNC1H1 group (DYNC1H1, DYNC1I2, DYNC1I1, DYNC1LI1, DYNC1LI2, DYNC2LI1, DYNLRB2, DYNLRB1, DYNLT3, DYNLT1) + DCTN1 group (DCTN1, DCTN3, DCTN4, DCTN5, DCTN6, ACTR1A, ACTR10)
- the complex of DYNC1H1 group + DCTN1 group --- the complex of TUBA8 group (TUBA8, 104568151 [TUBA], 104568175 [TUBA], 104568430 [TUBA], 104568431 [TUBA], 104569884 [TUBA], 104576325 [TUBA], 104578508 [TUBA], 104581155 [TUBA]) + TUBB4B group (TUBB4B, TUBB1, 104571099 [TUBB], 104577984 [TUBB], 104578597 [TUBB])
- RAB7A/RAB7B --- FYCO1
- FYCO1 --- KIF5C group (KIF5C, KIF5B, KLC4, KLC1)
- KIF5C group --- the complex of TUBA8 group + TUBB4B group
- ARL8A/ARL8B/104568216 [ARL8] --- PLEKHM2
- PLEKHM2 -> KIF5C group
- PLEKHM2 -| RAB9A/RAB9B
- RAB9A/RAB9B -> M6PR (indirect effect)
- RAB9A/RAB9B --- GCC2
- PFN2/PFN3/PFN4 -> ACTB/ACTG1/104577607 [ACTB_G1] (indirect effect)
- the complex of ANXA2 + S100A10 --- 104571096 [AHNAK]
- 104571096 [AHNAK] --- ACTB/ACTG1/104577607 [ACTB_G1]
- RALA -> the complex of EXOC2 + EXOC5
- ARHGEF26 -> RHOG/104570345 [RHOG]
- RHOG/104570345 [RHOG] -> ELMO2
- CDC42 -> NOD1; PAK1/PAK3 (indirect effect)
- PAK1/PAK3 -> MYO6; RAF1 (phosphorylation)
- MYO6 -> PIK3CA group (PIK3CA, PIK3CD, PIK3CB, PIK3CG, PIK3C2G, PIK3C2A) (indirect effect)
- PIK3CA group is linked to CYTH3/CYTH4 via Phosphatidylinositol-3,4,5-trisphosphate
- PIK3CA group is linked to SNX9/SNX33 via 1-Phosphatidyl-1D-myo-inositol 3,4-bisphosphate
- SNX9/SNX33 -> WASL; DNM2 (indirect effect)
- CYTH3/CYTH4 -> ARF6
- ARF6 -> ARF1
- ARF1 -> the complex of WASF3/104566107 [WASF3] + ABI1 + NCKAP1L/NCKAP1 + CYFIP2/CYFIP1
- the complex of WASF3/104566107 [WASF3] + ABI1 + NCKAP1L/NCKAP1 + CYFIP2/CYFIP1 -> ACTR2 group (ACTR2, ACTR3, ACTR3B, ARPC5, ARPC5L, ARPC3, ARPC1B, ARPC2)
- ACTR2 group -> ACTB/ACTG1/104577607 [ACTB_G1]
- RAF1 -> MAP2K1/MAP2K2 (phosphorylation)
- MAP2K1/MAP2K2 -> MAPK1 (phosphorylation)
- MAPK1 -> FOS/JUN
- NOD1 -> RIPK2/104575537 [RIPK2]
- RIPK2/104575537 [RIPK2] -> NFKB1 (indirect effect)
- RHOA -> ROCK2
- RHOA -> NOD1 (indirect effect)
- ROCK2 -> FHOD1; MYL2 group (MYL2, MYL9, MYL10, 104575766 [MYL12]) (phosphorylation)
- RAC1 -> NOD1; PAK1/PAK3 (indirect effect)
- RAC1 -> the complex of WASF3/104566107 [WASF3] + ABI1 + NCKAP1L/NCKAP1 + CYFIP2/CYFIP1
- HSP90AA1/HSP90AB1/HSP90B1 -> RIPK2/104575537 [RIPK2]
- CSE1L -> KPNA1/KPNA3
- KPNA1/KPNA3 -> NFKB1
- the complex of LY96 + TLR4 -> MYD88
- MYD88 -> IRAK4
- IRAK4 -> TRAF6
- TRAF6 -> the complex of MAP3K7 + TAB1/TAB2/TAB3
- the complex of MAP3K7 + TAB1/TAB2/TAB3 -> the complex of IKBKB + CHUK; MAP2K3/MAP2K6; MAP2K4 (phosphorylation)
- the complex of IKBKB + CHUK -> NFKBIA; RPS3 (phosphorylation)
- NFKBIA -+- NFKB1
- RPS3 -> NFKB1
- MAP2K4 -> MAPK9/MAPK8/MAPK10 (phosphorylation)
- MAPK9/MAPK8/MAPK10 -> FOS/JUN (phosphorylation)
- MAP2K3/MAP2K6 -> MAPK1; MAPK13 group (MAPK13, MAPK14, MAPK11, MAPK12) (phosphorylation)
- MAPK13 group -> FOS/JUN
- the complex of TLR2 + 104572058 [TLR6] -> MYD88
- MYD88 -> IRAK4
- the complex of SKP1 + FBXO22 -> NFKBIA (ubiquitination)
- TLR5 -> MYD88
- MYD88 -> IRAK4
- HRAS -> RAF1
- CTNNB1 -> TCF7/TCF7L2/LEF1
- TCF7/TCF7L2/LEF1 => MYC
- 104578729 [TNFRSF1A] -> the complex of TRADD + TRAF2 + 104574060 [RIPK1] + BIRC2
- the complex of TRADD + TRAF2 + 104574060 [RIPK1] + BIRC2 -> the complex of MAP3K7 + TAB1/TAB2/TAB3; FADD
- FADD -> 104577131 [CASP8]/104577132 [CASP8]
- 104577131 [CASP8]/104577132 [CASP8] -> CASP3; CASP7
- GAPDH -> the complex of TRADD + TRAF2 + 104574060 [RIPK1] + BIRC2
- RHOH -> AKT3/AKT2/AKT1 (indirect effect)
- AKT3/AKT2/AKT1 -| CASP3 (indirect effect)
- TRAF6 -| BCL2 (indirect effect)
- TRAF6 -> BAK1 (indirect effect)
- BAK1 -> 104572220 [CYC] (indirect effect)
- AKT3/AKT2/AKT1 -| 104575689 [CASP1] (indirect effect)
- 104575689 [CASP1] -> 104575689 [CASP1] (indirect effect)
- 104575689 [CASP1] -> IL18
- RAC1 -> 104575689 [CASP1] (indirect effect)
- 104575689 [CASP1] -> 104575689 [CASP1] (indirect effect)

## Genes
- GAPDH (104574639): glyceraldehyde-3-phosphate dehydrogenase [K00134; EC 1.2.1.12]
- PIK3C3 (104578209): phosphatidylinositol 3-kinase catalytic subunit type 3 [K00914; EC 2.7.1.137]
- PIK3CA (104568930): phosphatidylinositol 4,5-bisphosphate 3-kinase catalytic subunit alpha isoform [K00922; EC 2.7.1.153]
- PIK3CD (104569264): LOW QUALITY PROTEIN: phosphatidylinositol 4,5-bisphosphate 3-kinase catalytic subunit delta isoform [K00922; EC 2.7.1.153]
- PIK3CB (104575706): phosphatidylinositol 4,5-bisphosphate 3-kinase catalytic subunit beta isoform [K00922; EC 2.7.1.153]
- PIK3C2G (104579970): phosphatidylinositol 4-phosphate 3-kinase C2 domain-containing subunit gamma [K00923; EC 2.7.1.154]
- PIK3C2A (104580443): phosphatidylinositol 4-phosphate 3-kinase C2 domain-containing subunit alpha [K00923; EC 2.7.1.154]
- 104575689: caspase-1-like [K01370; EC 3.4.22.36]
- CTNNB1 (104569486): catenin beta 1 [K02105]
- BCL2 (104580966): apoptosis regulator Bcl-2 [K02161]
- CASP3 (104568965): LOW QUALITY PROTEIN: caspase-3-like [K02187; EC 3.4.22.56]
- FADD (104567940): FAS-associated death domain protein [K02373]
- NFKB1 (104570079): nuclear factor NF-kappa-B p105 subunit [K02580]
- TCF7 (104572832): transcription factor 7-like 2 [K02620]
- HRAS (104575482): GTPase HRas [K02833]
- 104574060: receptor-interacting serine/threonine-protein kinase 1-like [K02861; EC 2.7.11.1]
- RPS3 (104580893): small subunit ribosomal protein S3e [K02985]
- SKP1 (104572830): S-phase kinase-associated protein 1 [K03094]
- 104578729: tumor necrosis factor receptor superfamily member 1A-like [K03158]
- TRADD (104574734): tumor necrosis factor receptor type 1-associated DEATH domain protein [K03171]
- TRAF2 (104573520): TNF receptor-associated factor 2 isoform X1 [K03173; EC 2.3.2.27]
- TRAF6 (104574137): TNF receptor-associated factor 6 [K03175; EC 2.3.2.27]
- 104564863: thioredoxin [K03671]
- TXN2 (104566219): thioredoxin [K03671]
- HSP90AA1 (104568348): heat shock protein HSP 90-alpha [K04079]
- HSP90AB1 (104572647): LOW QUALITY PROTEIN: heat shock protein HSP 90-beta [K04079]
- RAF1 (104565167): RAF proto-oncogene serine/threonine-protein kinase isoform X1 [K04366; EC 2.7.11.1]
- MAP2K1 (104568332): dual specificity mitogen-activated protein kinase kinase 1 [K04368; EC 2.7.12.2]
- MAP2K2 (104576452): dual specificity mitogen-activated protein kinase kinase 2 [K04369; EC 2.7.12.2]
- MAPK1 (104573487): LOW QUALITY PROTEIN: mitogen-activated protein kinase 1 [K04371; EC 2.7.11.24]
- MYC (104570855): myc proto-oncogene protein [K04377]
- FOS (104579149): proto-oncogene c-Fos [K04379]
- RAC1 (104573748): ras-related C3 botulinum toxin substrate 1 isoform X1 [K04392]
- CDC42 (104571410): cell division control protein 42 homolog [K04393]
- CASP7 (104570255): caspase-7 [K04397; EC 3.4.22.60]
- 104577131: LOW QUALITY PROTEIN: caspase-8-like [K04398; EC 3.4.22.61]
- 104577132: caspase-8-like [K04398; EC 3.4.22.61]
- TAB1 (104572947): TAK1-binding protein 1 [K04403]
- TAB2 (104569901): TAK1-binding protein 2 [K04404]
- PAK1 (104565503): serine/threonine-protein kinase PAK 1 [K04409; EC 2.7.11.1]
- MAP3K7 (104575445): mitogen-activated protein kinase kinase kinase 7 isoform X1 [K04427; EC 2.7.11.25]
- MAP2K4 (104569701): dual specificity mitogen-activated protein kinase kinase 4 [K04430; EC 2.7.12.2]
- MAP2K3 (104573266): dual specificity mitogen-activated protein kinase kinase 3-like [K04432; EC 2.7.12.2]
- MAP2K6 (104564900): dual specificity mitogen-activated protein kinase kinase 6 [K04433; EC 2.7.12.2]
- MAPK9 (104567755): mitogen-activated protein kinase 9 isoform X1 [K04440; EC 2.7.11.24]
- MAPK8 (104573205): mitogen-activated protein kinase 8 isoform X1 [K04440; EC 2.7.11.24]
- MAPK10 (104573426): mitogen-activated protein kinase 10 [K04440; EC 2.7.11.24]
- MAPK13 (104564316): mitogen-activated protein kinase 13-like [K04441; EC 2.7.11.24]
- MAPK14 (104564324): mitogen-activated protein kinase 14 [K04441; EC 2.7.11.24]
- MAPK11 (104580471): mitogen-activated protein kinase 11 [K04441; EC 2.7.11.24]
- MAPK12 (104580476): mitogen-activated protein kinase 12 [K04441; EC 2.7.11.24]
- JUN (104568780): transcription factor AP-1 [K04448]
- AKT3 (104569750): RAC-gamma serine/threonine-protein kinase isoform X1 [K04456; EC 2.7.11.1]
- AKT2 (104572761): RAC-beta serine/threonine-protein kinase [K04456; EC 2.7.11.1]
- AKT1 (104579774): RAC-alpha serine/threonine-protein kinase [K04456; EC 2.7.11.1]
- CHUK (104567814): inhibitor of nuclear factor kappa-B kinase subunit alpha [K04467; EC 2.7.11.10]
- TCF7L2 (104570256): transcription factor 7-like 2 [K04491]
- LEF1 (104578540): lymphoid enhancer-binding factor 1 [K04492]
- RHOA (104576711): transforming protein RhoA [K04513]
- DCTN1 (104577704): dynactin 1 [K04648]
- TNFSF10 (104571811): tumor necrosis factor ligand superfamily member 10 [K04721]
- MYD88 (104578292): myeloid differentiation primary response protein MyD88 [K04729]
- IRAK4 (104568625): interleukin-1 receptor-associated kinase 4 [K04733; EC 2.7.11.1]
- NFKBIA (104574504): NF-kappa-B inhibitor alpha [K04734]
- LY96 (104577923): lymphocyte antigen 96 [K05400]
- IL18 (104572264): interleukin 18 [K05482]
- ACTB (104573928): actin, cytoplasmic 1 [K05692]
- 104577607: actin, cytoplasmic type 5 [K05692]
- ACTG1 (104580513): actin, cytoplasmic 2 [K05692]
- PAK3 (104579976): LOW QUALITY PROTEIN: serine/threonine-protein kinase PAK 3 [K05733; EC 2.7.11.1]
- CYFIP2 (104573197): cytoplasmic FMR1 interacting protein [K05749]
- CYFIP1 (104574027): cytoplasmic FMR1 interacting protein [K05749]
- NCKAP1L (104571307): NCK-associated protein 1 [K05750]
- NCKAP1 (104576548): NCK-associated protein 1 [K05750]
- ARPC5 (104566565): actin related protein 2/3 complex, subunit 5 [K05754]
- ARPC5L (104568947): actin related protein 2/3 complex, subunit 5 [K05754]
- ARPC3 (104567201): actin related protein 2/3 complex, subunit 3 [K05756]
- ARPC1B (104568941): actin-related protein 2/3 complex subunit 1A-like [K05757]
- ARPC2 (104568483): actin related protein 2/3 complex, subunit 2 [K05758]
- PFN2 (104569898): profilin-2 [K05759]
- PFN3 (104571119): profilin-3 [K05759]
- PFN4 (104574594): profilin-4 [K05759]
- WASF3 (104565342): WAS protein family, member 3 [K06083]
- 104566107: WAS protein family, member 3 [K06083]
- PTPRC (104577093): receptor-type tyrosine-protein phosphatase C [K06478; EC 3.1.3.48]
- PODXL (104573004): podocalyxin-like [K06817]
- EXOC7 (104570988): exocyst complex component 7 [K07195]
- IKBKB (104566044): inhibitor of nuclear factor kappa-B kinase subunit beta [K07209; EC 2.7.11.10]
- 104568151: tubulin alpha-1A chain-like [K07374]
- 104568175: tubulin alpha-1A chain [K07374]
- 104568430: LOW QUALITY PROTEIN: tubulin alpha-5 chain-like [K07374]
- 104568431: tubulin alpha-5 chain-like [K07374]
- 104569884: tubulin alpha-3 chain [K07374]
- 104576325: tubulin alpha-8 chain [K07374]
- 104578508: tubulin alpha-3 chain [K07374]
- 104581155: tubulin alpha-4 chain-like [K07374]
- TUBA8 (104581156): tubulin alpha-8 chain [K07374]
- TUBB4B (104568653): tubulin beta-4B chain [K07375]
- 104571099: tubulin beta chain-like [K07375]
- 104577984: tubulin beta chain-like [K07375]
- TUBB1 (104578572): tubulin beta-1 chain [K07375]
- 104578597: tubulin beta-1 chain-like [K07375]
- RALA (104568242): Ras-related protein Ral-A [K07834]
- RHOG (104564838): rho-related GTP-binding protein RhoG [K07863]
- 104570345: rho-related GTP-binding protein RhoG-like [K07863]
- RHOJ (104571081): Ras homolog gene family, member J [K07864]
- RHOH (104569921): Ras homolog gene family, member H [K07873]
- RAB5A (104575960): ras-related protein Rab-5A [K07887]
- RAB5C (104581035): ras-related protein Rab-5C [K07889]
- RAB7A (104565889): ras-related protein Rab-7a [K07897; EC 3.6.5.2]
- RAB7B (104566453): Ras-related protein Rab-7B [K07898]
- RAB9A (104574039): Ras-related protein Rab-9A [K07899]
- RAB9B (104576102): Ras-related protein Rab-9B [K07900]
- ARF1 (104574596): ADP-ribosylation factor 1 isoform X1 [K07937]
- ARF6 (104569954): ADP-ribosylation factor 6 [K07941]
- 104568216: ADP-ribosylation factor-like protein 8 [K07955]
- ARL8A (104571067): ADP-ribosylation factor-like protein 8 [K07955]
- ARL8B (104575059): ADP-ribosylation factor-like protein 8 [K07955]
- NOD1 (104566524): nucleotide-binding oligomerization domain-containing protein 1 [K08727]
- 104572220: cytochrome c, somatic-like [K08738]
- RIPK2 (104568340): receptor-interacting serine/threonine-protein kinase 2 [K08846; EC 2.7.11.1]
- 104575537: receptor-interacting serine/threonine-protein kinase 2-like [K08846; EC 2.7.11.1]
- MLKL (104564354): LOW QUALITY PROTEIN: mixed lineage kinase domain-like protein [K08849; EC 2.7.11.1]
- HSP90B1 (104567767): heat shock protein 90kDa beta [K09487]
- M6PR (104570737): cation-dependent mannose-6-phosphate receptor [K10089]
- TLR2 (104566013): toll-like receptor 2 [K10159]
- TLR4 (104572062): toll-like receptor 4 [K10160]
- TLR5 (104570279): toll-like receptor 5 [K10168]
- 104572058: toll-like receptor 1 [K10169]
- FBXO22 (104565094): F-box protein 22 [K10302]
- MYL2 (104564619): myosin regulatory light chain 2, ventricular/cardiac muscle isoform [K10351]
- MYO6 (104566401): unconventional myosin-VI [K10358]
- KIF5C (104564986): kinesin heavy chain isoform 5C [K10396; EC 5.6.1.3]
- KIF5B (104577148): kinesin-1 heavy chain [K10396; EC 5.6.1.3]
- KLC4 (104568413): kinesin light chain [K10407]
- KLC1 (104576496): kinesin light chain [K10407]
- DYNC1H1 (104568352): LOW QUALITY PROTEIN: cytoplasmic dynein 1 heavy chain 1 [K10413]
- DYNC1I2 (104574398): dynein cytoplasmic 1 intermediate chain [K10415]
- DYNC1I1 (104575026): dynein cytoplasmic 1 intermediate chain [K10415]
- DYNC1LI1 (104572184): dynein cytoplasmic 1 light intermediate chain [K10416]
- DYNC1LI2 (104577403): dynein cytoplasmic 1 light intermediate chain [K10416]
- DYNC2LI1 (104576032): dynein cytoplasmic 2 light intermediate chain [K10417]
- DYNLRB2 (104567834): dynein light chain roadblock-type [K10419]
- DYNLRB1 (104579840): dynein light chain roadblock-type [K10419]
- DYNLT3 (104575702): dynein light chain Tctex-type 1/3 [K10420]
- DYNLT1 (104577233): dynein light chain Tctex-type 1/3 [K10420]
- DCTN3 (104579079): dynactin 3 [K10425]
- DCTN4 (104567698): dynactin 4 [K10426]
- DCTN5 (104569280): dynactin 5 [K10427]
- DCTN6 (104564796): dynactin 6 [K10428]
- MYL9 (104578088): myosin regulatory light polypeptide 9 [K12755]
- MYL10 (104569738): myosin regulatory light chain 10 [K12756]
- 104575766: myosin regulatory light chain 2, smooth muscle minor isoform [K12757]
- TAB3 (104575761): TAK1-binding protein 3 [K12793]
- ARHGEF26 (104568273): Rho guanine nucleotide exchange factor 26 [K13744]
- RILP (104576661): Rab-interacting lysosomal protein [K13883]
- BAK1 (104570762): bcl-2 homologous antagonist/killer [K14021]
- PLEKHM2 (104570497): pleckstrin homology domain-containing family M member 2 [K15348]
- BIRC2 (104571778): inhibitor of apoptosis protein-like [K16060]
- ACTR1A (104580780): alpha-centractin [K16575]
- ACTR10 (104576150): actin-related protein 10 [K16576]
- ANXA2 (104567870): annexin A2 [K17092]
- ACTR2 (104569685): actin-related protein 2 [K17260]
- S100A10 (104568513): protein S100-A10 [K17274]
- ROCK2 (104577346): rho-associated protein kinase 2 isoform X1 [K17388; EC 2.7.11.39]
- EXOC2 (104573393): exocyst complex component 2 [K17637]
- SNX9 (104574091): sorting nexin-9/18/33 [K17923]
- SNX33 (104576268): sorting nexin-9/18/33 [K17923]
- CSE1L (104571667): exportin-2 (importin alpha re-exporter) [K18423]
- CYTH3 (104575873): cytohesin [K18441]
- CYTH4 (104576734): cytohesin [K18441]
- ACTR3 (104565876): actin-related protein 3 [K18584]
- ACTR3B (104569969): actin-related protein 3B [K18584]
- ELMO2 (104576830): engulfment and cell motility protein 2 [K18985]
- EXOC5 (104579781): exocyst complex component 5 [K19984]
- VPS11 (104569332): vacuolar protein sorting-associated protein 11 [K20179]
- VPS18 (104568973): vacuolar protein sorting-associated protein 18 [K20181]
- VPS33A (104574876): vacuolar protein sorting-associated protein 33A [K20182]
- VPS39 (104573341): Vam6/Vps39-like protein vacuolar protein sorting-associated protein 39 [K20183]
- VPS41 (104564957): vacuolar protein sorting-associated protein 41 [K20184]
- GCC2 (104565361): GRIP and coiled-coil domain-containing protein 2 [K20282]
- PIK3CG (104573030): phosphatidylinositol 4,5-bisphosphate 3-kinase catalytic subunit gamma isoform [K21289; EC 2.7.1.153]
- FYCO1 (104571914): FYVE and coiled-coil domain-containing protein 1 [K21954]
- PLEKHM1 (104580371): pleckstrin homology domain-containing family M member 1 [K23282]
- DNM2 (104573717): dynamin-2-like [K23484; EC 3.6.5.5]
- KPNA3 (104564708): importin subunit alpha-4/3 [K23583]
- WASL (104567549): neural Wiskott-Aldrich syndrome protein [K23612]
- ABI1 (104578667): abl interactor 1 [K23649]
- 104571096: neuroblast differentiation-associated protein AHNAK [K23934]
- ACBD3 (104578962): Golgi resident protein GCP60 [K23935]
- FHOD1 (104564361): FH1/FH2 domain-containing protein 1 [K23938]
- KPNA1 (104574637): importin subunit alpha-5 [K23940]

This pathway is Salmonella infection - Tinamus guttatus (white-throated tinamou).
KEGG pathway tgt05132
Class: Human Diseases > Infectious disease: bacterial
